A KEGG organism pathway
Organism: Hydractinia symbiolongicarpus (Eukaryotes > Animals > other Eumetazoa > Cnidarians)
Projected from a reference pathway through KEGG orthologs, so not all of it need apply to this organism.

Interactions and regulation (reference wiring, genes placed by orthology)
- 130657599 [GNAQ] activates 130640865 [PLCB].
- 130640865 [PLCB] is linked to 130648388 [PRKCA] via Diacylglycerol.
- L-Glutamate is linked to 130647611 [GRM2] group (130647611 [GRM2], 130636897 [GRM3], 130645179 [GRM3], 130648584 [GRM3], 130654416 [GRM4], 130628763 [GRM7], 130641924 [GRM7], 130648804 [GRM7], 130644381 [GRM8], 130648458 [GRM8]), 130655997 [GRIN1] and 130614725 [SLC1A6] (relation type not given).
- 130647611 [GRM2] group activates 130641817 [GNB5] group (130641817 [GNB5], 130654493 [GNAI], 130613908 [GNAO], 130641997 [GNB1], 130649073 [GNG13], 130654844 [GNG8]).
- 130641817 [GNB5] group inhibits 130647287 [ADCY3] group (130647287 [ADCY3], 130648305 [ADCY3], 130621182 [ADCY6], 130655321 [ADCY9], 130622676 [GABRR], 130649245 [GABRR]).
- Calcium cation/Sodium cation is linked to 130655997 [GRIN1] (relation type not given).
- 130614508 [GNAS] activates 130648305 [ADCY3] group (130647287 [ADCY3], 130648305 [ADCY3], 130621182 [ADCY6], 130655321 [ADCY9]).
- 130648305 [ADCY3] group is linked to 130629238 [PKA]/130629435 [PKA] via 3',5'-Cyclic AMP.
- L-Adrenaline/L-Noradrenaline is linked to 130614823 [ADRA1D] group (130614823 [ADRA1D], 130622174 [ADRA1A], 130624101 [ADRA1A], 130642041 [ADRA1A], 130642422 [ADRA1A], 130653620 [ADRA1A]), 130645527 [ADRB2]/130645587 [ADRB2] and 130623067 [ADRA2A]/130613314 [ADRA2B]/130641430 [ADRA2B] (relation type not given).
- 130614823 [ADRA1D] group activates 130657599 [GNAQ].
- 130623067 [ADRA2A]/130613314 [ADRA2B]/130641430 [ADRA2B] activates 130641817 [GNB5] group.
- 130641817 [GNB5] group inhibits 130648305 [ADCY3] group.
- 130645527 [ADRB2]/130645587 [ADRB2] activates 130614508 [GNAS].
- L-Glutamate is linked to 130636011 [SLC17A6_7_8]/130644372 [SLC17A6_7_8]/130644901 [SLC17A6_7_8] (relation type not given).
- Histamine is linked to 130636314 [HRH2]/130644371 [HRH2] and 130649551 [HRH3] (relation type not given).
- 130649551 [HRH3] activates 130641817 [GNB5] group.
- 130636314 [HRH2]/130644371 [HRH2] activates 130614508 [GNAS].
- 4-Aminobutanoate is linked to 130628615 [GABBR]/130629125 [GABBR]/130655224 [GABBR] and 130622676 [GABRR] group (130622676 [GABRR], 130649245 [GABRR], 130621980 [GABRA], 130622258 [GABRB], 130622546 [GABRB], 130622257 [GABRG], 130655578 [GABRP], 130628525 [GABRQ]) (relation type not given).
- 130628615 [GABBR]/130629125 [GABBR]/130655224 [GABBR] activates 130641817 [GNB5] group.
- Glycine is linked to 130614433 [GLRA1]/130648925 [GLRA1]/130614413 [GLRA3] (relation type not given).
- Cl- is linked to 130614433 [GLRA1]/130648925 [GLRA1]/130614413 [GLRA3] (relation type not given).
- 4-Aminobutanoate is linked to 130614637 [SLC32A]/130622523 [SLC32A]/130642542 [SLC32A] (relation type not given).
- Acetylcholine is linked to 130656943 [CHRM1]/130612085 [CHRM3] and 130641299 [CHRM2] (relation type not given).
- 130641299 [CHRM2] activates 130641817 [GNB5] group.
- 130656943 [CHRM1]/130612085 [CHRM3] activates 130657599 [GNAQ].
- Glycine is linked to 130614637 [SLC32A]/130622523 [SLC32A]/130642542 [SLC32A] (relation type not given).
- ATP is linked to 130623910 [P2RX4] (relation type not given).
- Adenosine is linked to 130641305 [ADORA2A]/130645745 [ADORA2A] (relation type not given).
- 130641305 [ADORA2A]/130645745 [ADORA2A] activates 130641817 [GNB5] group.
- Sodium cation/Calcium cation is linked to 130623910 [P2RX4] (relation type not given).
- 130621231 [MC4R] activates 130614508 [GNAS].
- Dopamine is linked to 130636572 [DRD1] and 130613079 [DRD2] (relation type not given).
- 130636572 [DRD1] activates 130657599 [GNAQ].
- 130613079 [DRD2] activates 130641817 [GNB5] group.
- 130629874 [OPRL1] activates 130641817 [GNB5] group.
- Serotonin is linked to 130612547 [HTR2], 130612640 [HTR7] and 130613146 [HTR1] group (130613146 [HTR1], 130613233 [HTR1], 130622611 [HTR1], 130625414 [HTR1], 130625417 [HTR1], 130654880 [HTR1]) (relation type not given).
- 130613146 [HTR1] group activates 130641817 [GNB5] group.
- 130612640 [HTR7] activates 130614508 [GNAS].
- 130612547 [HTR2] activates 130657599 [GNAQ].

Genes
- 130648388: calcium-dependent protein kinase C-like isoform X1 [K02677; EC 2.7.11.13]
- 130656943: muscarinic acetylcholine receptor M1 [K04129]
- 130641299: muscarinic acetylcholine receptor M2 [K04130]
- 130612085: muscarinic acetylcholine receptor M3 [K04131]
- 130622174: alpha-1A adrenergic receptor-like [K04135]
- 130624101: melanocortin receptor 4-like [K04135]
- 130642041: beta-1 adrenergic receptor-like [K04135]
- 130642422: alpha-1A adrenergic receptor-like [K04135]
- 130653620: histamine H2 receptor-like [K04135]
- 130614823: adrenergic receptor alpha-1D [K04137]
- 130623067: 5-hydroxytryptamine receptor 4-like [K04138]
- 130613314: D(2) dopamine receptor A-like [K04139]
- 130641430: octopamine receptor-like [K04139]
- 130645527: histamine H2 receptor-like [K04142]
- 130645587: beta-2 adrenergic receptor-like [K04142]
- 130636572: dopamine receptor D1 [K04144]
- 130613079: dopamine receptor D2 [K04145]
- 130636314: alpha-1A adrenergic receptor-like [K04150]
- 130644371: octopamine receptor-like [K04150]
- 130649551: histamine receptor H3 [K04151]
- 130613146: 5-hydroxytryptamine receptor 1-like [K04153]
- 130613233: 5-hydroxytryptamine receptor 1F-like [K04153]
- 130622611: alpha-1A adrenergic receptor-like [K04153]
- 130625414: uncharacterized protein LOC130625414 [K04153]
- 130625417: cholecystokinin receptor-like [K04153]
- 130654880: 5-hydroxytryptamine receptor 1F-like [K04153]
- 130612547: 5-hydroxytryptamine receptor 2 [K04157]
- 130612640: 5-hydroxytryptamine receptor 7 [K04163]
- 130621231: melanocortin 4 receptor [K04202]
- 130629874: nociceptin receptor [K04216]
- 130641305: melanocortin receptor 5-like [K04266]
- 130645745: trace amine-associated receptor 8b-like isoform X1 [K04266]
- 130629238: cAMP-dependent protein kinase catalytic subunit alpha-like isoform X1 [K04345; EC 2.7.11.11]
- 130629435: cAMP-dependent protein kinase catalytic subunit alpha-like isoform X1 [K04345; EC 2.7.11.11]
- 130613908: guanine nucleotide-binding protein G(o) subunit alpha [K04534]
- 130641997: guanine nucleotide-binding protein G(I)/G(S)/G(T) subunit beta-1 [K04536]
- 130641817: guanine nucleotide-binding protein subunit beta-5 [K04539]
- 130654844: guanine nucleotide-binding protein G(I)/G(S)/G(O) subunit gamma-8 [K04544]
- 130649073: guanine nucleotide-binding protein G(I)/G(S)/G(O) subunit gamma-13 [K04547]
- 130647611: metabotropic glutamate receptor 2 [K04605]
- 130636897: metabotropic glutamate receptor 3-like [K04606]
- 130645179: metabotropic glutamate receptor 3-like [K04606]
- 130648584: metabotropic glutamate receptor 3-like [K04606]
- 130654416: metabotropic glutamate receptor 8-like isoform X1 [K04607]
- 130628763: G-protein coupled receptor family C group 6 member A-like [K04609]
- 130641924: metabotropic glutamate receptor 7-like [K04609]
- 130648804: metabotropic glutamate receptor 3-like [K04609]
- 130644381: metabotropic glutamate receptor 8-like [K04610]
- 130648458: metabotropic glutamate receptor 3-like [K04610]
- 130628615: gamma-aminobutyric acid type B receptor subunit 2-like [K04615]
- 130629125: gamma-aminobutyric acid type B receptor subunit 2-like [K04615]
- 130655224: gamma-aminobutyric acid type B receptor subunit 2-like [K04615]
- 130654493: guanine nucleotide-binding protein G(i) subunit alpha [K04630]
- 130614508: guanine nucleotide-binding protein G(s) subunit alpha [K04632]
- 130662816: guanine nucleotide-binding protein G(olf) subunit alpha [K04633]
- 130657599: guanine nucleotide-binding protein G(q) subunit alpha [K04634]
- 130621980: gamma-aminobutyric acid receptor subunit alpha [K05175]
- 130622258: gamma-aminobutyric acid receptor subunit beta-3-like [K05181]
- 130622546: gamma-aminobutyric acid receptor subunit beta-like [K05181]
- 130622257: gamma-aminobutyric acid receptor subunit gamma [K05186]
- 130655578: gamma-aminobutyric acid receptor subunit pi [K05189]
- 130622676: glycine receptor subunit alpha-2-like [K05190]
- 130649245: gamma-aminobutyric acid receptor subunit rho-3-like isoform X1 [K05190]
- 130628525: gamma-aminobutyric acid receptor subunit theta [K05192]
- 130614433: glycine receptor subunit alpha-2-like [K05193]
- 130648925: glycine receptor subunit alpha-3-like isoform X1 [K05193]
- 130614413: glycine receptor alpha-3 [K05195]
- 130655997: glutamate receptor ionotropic, NMDA 1 [K05208]
- 130623910: P2X purinoceptor 4 [K05218]
- 130614725: solute carrier family 1 (high affinity glutamate/aspartate transporter), member 6 [K05617]
- 130640865: 1-phosphatidylinositol 4,5-bisphosphate phosphodiesterase beta-1-like [K05858; EC 3.1.4.11]
- 130647287: adenylate cyclase type 3-like [K08043; EC 4.6.1.1]
- 130648305: adenylate cyclase type 3-like [K08043; EC 4.6.1.1]
- 130621182: adenylate cyclase type 5-like [K08046; EC 4.6.1.1]
- 130655321: adenylate cyclase type 9-like [K08049; EC 4.6.1.1]
- 130636011: sialin-like [K12302]
- 130644372: sialin-like [K12302]
- 130644901: sialin-like [K12302]
- 130662380: high-affinity choline transporter 1-like isoform X1 [K14387]
- 130614637: vesicular inhibitory amino acid transporter-like [K15015]
- 130622523: vesicular inhibitory amino acid transporter-like [K15015]
- 130642542: uncharacterized protein LOC130642542 [K15015]

Name of this pathway: Neuroactive ligand signaling - Hydractinia symbiolongicarpus
KEGG pathway hsy04082
Class: Environmental Information Processing > Signaling molecules and interaction
